# Diabetic cardiomyopathy - Vulpes lagopus (Arctic fox)
KEGG pathway vlg05415
Organism: Vulpes lagopus (Arctic fox) (Eukaryotes > Animals > Mammals > Carnivora)
Derived from the reference map by orthology, which does not show that the pathway is active here.
Class: Human Diseases > Cardiovascular disease

Interactions and regulation (reference wiring, genes placed by orthology)
* UDP-N-acetyl-alpha-D-glucosamine activates CAMK2G group (CAMK2G, CAMK2A, CAMK2B, CAMK2D), TNNI3 and PLN.
* UDP-N-acetyl-alpha-D-glucosamine inhibits SP1.
* CAMK2G group activates RYR2.
* SP1 indirectly activates ATP2A3/ATP2A2/ATP2A1.
* PRKCB indirectly activates NFKB1/RELA.
* NFKB1/RELA induces expression of MMP2/MMP9, COL1A1/COL1A2/COL3A1 and TGFB1/TGFB2/TGFB3.
* NFKB1/RELA indirectly activates AGT, REN and 121492583 [CMA1]/121493420 [CMA1].
* [Protein]-N(epsilon)-(carboxymethyl)lysine/[Protein]-N(epsilon)-(carboxyethyl)lysine/[Protein]-pyrraline indirectly activates NFKB1/RELA.
* [Protein]-N(epsilon)-(carboxymethyl)lysine/[Protein]-N(epsilon)-(carboxyethyl)lysine/[Protein]-pyrraline activates AGER.
* AGER indirectly activates MAPK14 group (MAPK14, MAPK13, MAPK11, MAPK12), the complex of CYBB + 121500490 [CYBA] + NCF1 + NCF2 + RAC1/RAC2/121479474 [RAC1] + NCF4, NFKB1/RELA and MAPK8/MAPK10/MAPK9.
* REN activates Angiotensin I.
* Hydrogen peroxide/Superoxide indirectly activates NFKB1/RELA.
* 121492583 [CMA1]/121493420 [CMA1] activates Angiotensin II.
* AGTR1 indirectly activates the complex of CYBB + 121500490 [CYBA] + NCF1 + NCF2 + RAC1/RAC2/121479474 [RAC1] + NCF4.
* Fatty acid activates PPARA.
* PPARA induces expression of CPT1B, PDK2/PDK4/PDK3 and CD36.
* INS activates INSR.
* INSR activates IRS1 by phosphorylation.
* IRS1 has lost its interaction with PIK3CA group (PIK3CA, PIK3CB, PIK3CD, PIK3R2, PIK3R1, 121481416 [PIK3R1_2_3]).
* PIK3CA group has lost its interaction with Phosphatidylinositol-3,4,5-trisphosphate.
* Phosphatidylinositol-3,4,5-trisphosphate activates AKT2 group (AKT2, AKT3, AKT1, 121482375 [AKT]).
* AKT2 group indirectly activates MTOR.
* AKT2 group activates TBC1D4 by phosphorylation.
* AKT2 group has lost its interaction with GSK3B.
* GSK3B inhibits GYS2/GYS1 by phosphorylation.
* GYS2/GYS1 activates Starch.
* PTEN inhibits Phosphatidylinositol-3,4,5-trisphosphate by dephosphorylation.
* N-Acylsphingosine activates PRKCA/PRKCD, PTPA, PPP1CA/PPP1CC/PPP1CB, CTSD and PRKCZ.
* PRKCA/PRKCD inhibits IRS1 by phosphorylation.
* PDK2/PDK4/PDK3 inhibits PDHA1/PDHB.
* Hydrogen peroxide activates VDAC1 group (VDAC1, VDAC2, VDAC3, SLC25A6, SLC25A5, SLC25A4, SLC25A31, PPIF, 121482482 [VDAC3], 121484768 [SLC25A4S]).
* Hydrogen peroxide/Superoxide indirectly activates PRKCA/PRKCB/PRKCG.
* PRKCA/PRKCB/PRKCG indirectly inhibits NOS3.
* NOS3 activates Nitric oxide.
* UDP-N-acetyl-alpha-D-glucosamine inhibits NOS3.
* PARP1 inhibits GAPDH group (GAPDH, 121476189 [GAPDH], 121476418 [GAPDH], 121477390 [GAPDH], 121477393 [GAPDH], 121477474 [GAPDH], 121482630 [GAPDH], 121486463 [GAPDH], 121486665 [GAPDH], 121487089 [GAPDH], 121487134 [GAPDH], 121490980 [GAPDH], 121494385 [GAPDH], 121495262 [GAPDH], 121495428 [GAPDH], 121495902 [GAPDH]).
* TGFB1/TGFB2/TGFB3 activates TGFBR1/TGFBR2.
* TGFBR1/TGFBR2 activates SMAD2/SMAD3.
* SMAD2/SMAD3 induces expression of TGFB1/TGFB2/TGFB3, COL1A1/COL1A2/COL3A1 and MMP2/MMP9.
* 121473702 [ACE]/121474014 [ACE] activates Angiotensin II.
* Angiotensin II activates AGTR1.
* AGTR1 indirectly activates PLCB3 group (PLCB3, PLCB2, PLCB1, PLCB4).
* D-Glucose indirectly activates PRKCB.
* PRKCB indirectly activates TGFB1/TGFB2/TGFB3, COL1A1/COL1A2/COL3A1 and MMP2/MMP9.
* Diacylglycerol activates PLCB3 group and PRKCB.
* D-Glucose indirectly inhibits G6PD.
* G6PD has lost its interaction with NADPH.
* GSR has lost its interaction with Glutathione.

Genes
* G6PD (121482778): glucose-6-phosphate 1-dehydrogenase isoform X1 [K00036; EC 1.1.1.49, 1.1.1.363]
* 121476189: LOW QUALITY PROTEIN: glyceraldehyde-3-phosphate dehydrogenase-like [K00134; EC 1.2.1.12]
* 121476418: glyceraldehyde-3-phosphate dehydrogenase-like isoform X1 [K00134; EC 1.2.1.12]
* 121477390: glyceraldehyde-3-phosphate dehydrogenase-like [K00134; EC 1.2.1.12]
* 121477393: glyceraldehyde-3-phosphate dehydrogenase-like [K00134; EC 1.2.1.12]
* 121477474: glyceraldehyde-3-phosphate dehydrogenase-like [K00134; EC 1.2.1.12]
* GAPDH (121480391): LOW QUALITY PROTEIN: glyceraldehyde-3-phosphate dehydrogenase [K00134; EC 1.2.1.12]
* 121482630: glyceraldehyde-3-phosphate dehydrogenase-like [K00134; EC 1.2.1.12]
* 121486463: glyceraldehyde-3-phosphate dehydrogenase isoform X1 [K00134; EC 1.2.1.12]
* 121486665: glyceraldehyde-3-phosphate dehydrogenase-like [K00134; EC 1.2.1.12]
* 121487089: glyceraldehyde-3-phosphate dehydrogenase-like [K00134; EC 1.2.1.12]
* 121487134: glyceraldehyde-3-phosphate dehydrogenase-like [K00134; EC 1.2.1.12]
* 121490980: glyceraldehyde-3-phosphate dehydrogenase-like isoform X1 [K00134; EC 1.2.1.12]
* 121494385: glyceraldehyde-3-phosphate dehydrogenase-like isoform X1 [K00134; EC 1.2.1.12]
* 121495262: glyceraldehyde-3-phosphate dehydrogenase-like [K00134; EC 1.2.1.12]
* 121495428: glyceraldehyde-3-phosphate dehydrogenase-like [K00134; EC 1.2.1.12]
* 121495902: glyceraldehyde-3-phosphate dehydrogenase-like [K00134; EC 1.2.1.12]
* PDHA1 (121482235): pyruvate dehydrogenase E1 component subunit alpha, somatic form, mitochondrial [K00161; EC 1.2.4.1]
* PDHB (121495009): pyruvate dehydrogenase E1 component subunit beta, mitochondrial [K00162; EC 1.2.4.1]
* SDHA (121477422): succinate dehydrogenase [ubiquinone] flavoprotein subunit, mitochondrial isoform X1 [K00234; EC 1.3.5.1]
* SDHB (121496660): succinate dehydrogenase [ubiquinone] iron-sulfur subunit, mitochondrial [K00235; EC 1.3.5.1]
* SDHC (121471960): succinate dehydrogenase cytochrome b560 subunit, mitochondrial isoform X1 [K00236]
* 121487600: succinate dehydrogenase cytochrome b560 subunit, mitochondrial-like [K00236]
* SDHD (121499656): succinate dehydrogenase [ubiquinone] cytochrome b small subunit, mitochondrial isoform X1 [K00237]
* GSR (121489630): glutathione reductase, mitochondrial [K00383; EC 1.8.1.7]
* 121485588: cytochrome b-c1 complex subunit Rieske, mitochondrial [K00411; EC 7.1.1.8]
* CYTB (23629758): cytochrome b [K00412]
* 121498717: cytochrome c1, heme protein, mitochondrial [K00413]
* 121496068: cytochrome b-c1 complex subunit 1, mitochondrial isoform X1 [K00414]
* 121487529: cytochrome b-c1 complex subunit 2, mitochondrial [K00415]
* 121481241: cytochrome b-c1 complex subunit 6, mitochondrial isoform X1 [K00416]
* 121498800: cytochrome b-c1 complex subunit 7 [K00417]
* 121478804: cytochrome b-c1 complex subunit 8 [K00418]
* 121483881: cytochrome b-c1 complex subunit 8 [K00418]
* 121495960: cytochrome b-c1 complex subunit 8 [K00418]
* 121496096: cytochrome b-c1 complex subunit 8 [K00418]
* 121475680: cytochrome b-c1 complex subunit 9 [K00419]
* 121495624: cytochrome b-c1 complex subunit 10 [K00420]
* GYS2 (121480162): glycogen [starch] synthase, liver isoform X1 [K00693; EC 2.4.1.11]
* GYS1 (121484228): glycogen [starch] synthase, muscle [K00693; EC 2.4.1.11]
* GFPT1 (121490842): glutamine--fructose-6-phosphate aminotransferase [isomerizing] 1 isoform X1 [K00820; EC 2.6.1.16]
* GFPT2 (121495949): glutamine--fructose-6-phosphate aminotransferase [isomerizing] 2 [K00820; EC 2.6.1.16]
* PDK2 (121472624): pyruvate dehydrogenase kinase, isozyme 2 isoform X1 [K00898; EC 2.7.11.2]
* PDK4 (121474516): pyruvate dehydrogenase kinase, isozyme 4 [K00898; EC 2.7.11.2]
* PDK3 (121482752): pyruvate dehydrogenase kinase, isozyme 3 isoform X1 [K00898; EC 2.7.11.2]
* PIK3CA (121477352): phosphatidylinositol 4,5-bisphosphate 3-kinase catalytic subunit alpha isoform [K00922; EC 2.7.1.153]
* PIK3CB (121478805): phosphatidylinositol 4,5-bisphosphate 3-kinase catalytic subunit beta isoform [K00922; EC 2.7.1.153]
* PIK3CD (121499678): phosphatidylinositol 4,5-bisphosphate 3-kinase catalytic subunit delta isoform isoform X1 [K00922; EC 2.7.1.153]
* PTEN (121475822): phosphatidylinositol 3,4,5-trisphosphate 3-phosphatase and dual-specificity protein phosphatase PTEN isoform X1 [K01110; EC 3.1.3.16, 3.1.3.48, 3.1.3.67]
* 121473702: angiotensin-converting enzyme [K01283; EC 3.4.15.1]
* 121474014: angiotensin-converting enzyme-like protein Ace3 [K01283; EC 3.4.15.1]
* 121492583: LOW QUALITY PROTEIN: mast cell protease 4-like [K01329; EC 3.4.21.39]
* 121493420: chymase isoform X1 [K01329; EC 3.4.21.39]
* CTSD (121471871): cathepsin D [K01379; EC 3.4.23.5]
* REN (121501319): renin isoform X1 [K01380; EC 3.4.23.15]
* MMP2 (121498055): 72 kDa type IV collagenase [K01398; EC 3.4.24.24]
* MMP9 (121478135): matrix metalloproteinase-9 [K01403; EC 3.4.24.35]
* ATP8 (23629750): ATP synthase F0 subunit 8 [K02125]
* ATP6 (23629751): ATP synthase F0 subunit 6 [K02126]
* 121487278: ATP synthase F(0) complex subunit B1, mitochondrial [K02127]
* ATP5MC1 (121472595): ATP synthase F(0) complex subunit C1, mitochondrial [K02128]
* 121476362: ATP synthase F(0) complex subunit C1, mitochondrial-like [K02128]
* 121480226: ATP synthase F(0) complex subunit C1, mitochondrial-like [K02128]
* ATP5MC2 (121480369): ATP synthase F(0) complex subunit C2, mitochondrial isoform X1 [K02128]
* 121494943: ATP synthase F(0) complex subunit C2, mitochondrial-like [K02128]
* 121496296: ATP synthase F(0) complex subunit C2, mitochondrial-like [K02128]
* 121497567: ATP synthase F(0) complex subunit C2, mitochondrial-like [K02128]
* ATP5MC3 (121501566): ATP synthase F(0) complex subunit C3, mitochondrial [K02128]
* 121473935: ATP synthase-coupling factor 6, mitochondrial-like [K02131]
* 121477083: ATP synthase-coupling factor 6, mitochondrial-like [K02131]
* ATP5PF (121479306): ATP synthase-coupling factor 6, mitochondrial [K02131]
* 121479375: LOW QUALITY PROTEIN: uncharacterized protein LOC121479375 [K02132]
* ATP5F1A (121497526): ATP synthase subunit alpha, mitochondrial [K02132]
* ATP5F1B (121492007): ATP synthase subunit beta, mitochondrial [K02133; EC 7.1.2.2]
* ATP5F1D (121494345): ATP synthase subunit delta, mitochondrial [K02134]
* ATP5F1E (121478029): ATP synthase subunit epsilon, mitochondrial [K02135]
* ATP5F1C (121497456): ATP synthase subunit gamma, mitochondrial isoform X1 [K02136]
* ATP5PO (121479590): ATP synthase subunit O, mitochondrial [K02137]
* 121490919: ATP synthase subunit O, mitochondrial-like [K02137]
* 121478265: ATP synthase subunit d, mitochondrial-like [K02138]
* 121478568: ATP synthase subunit d, mitochondrial-like [K02138]
* 121481999: ATP synthase subunit d, mitochondrial-like [K02138]
* 121482347: ATP synthase subunit d, mitochondrial-like [K02138]
* 121486442: ATP synthase subunit d, mitochondrial-like [K02138]
* 121489008: ATP synthase subunit d, mitochondrial-like [K02138]
* 121500417: ATP synthase subunit d, mitochondrial [K02138]
* COX1 (23629748): cytochrome c oxidase subunit I [K02256; EC 7.1.1.9]
* COX2 (23629749): cytochrome c oxidase subunit II [K02261]
* COX3 (23629752): cytochrome c oxidase subunit III [K02262]
* 121472989: cytochrome c oxidase subunit 4 isoform 1, mitochondrial-like [K02263]
* 121477740: cytochrome c oxidase subunit 4 isoform 2, mitochondrial [K02263]
* 121497097: cytochrome c oxidase subunit 4 isoform 1, mitochondrial-like [K02263]
* 121500236: cytochrome c oxidase subunit 4 isoform 1, mitochondrial [K02263]
* 121485330: cytochrome c oxidase subunit 5A, mitochondrial [K02264]
* 121471705: cytochrome c oxidase subunit 5B, mitochondrial-like [K02265]
* 121480374: cytochrome c oxidase subunit 5B, mitochondrial-like [K02265]
* 121491245: cytochrome c oxidase subunit 5B, mitochondrial [K02265]
* 121475436: cytochrome c oxidase subunit 6A1, mitochondrial [K02266]
* 121488341: cytochrome c oxidase subunit 6A2, mitochondrial isoform X1 [K02266]
* 121485052: cytochrome c oxidase subunit 6B2 isoform X1 [K02267]
* 121485797: cytochrome c oxidase subunit 6B1 [K02267]
* 121491039: cytochrome c oxidase subunit 6B1-like [K02267]
* 121496730: cytochrome c oxidase subunit 6B1-like [K02267]
* 121498660: cytochrome c oxidase subunit 6C [K02268]
* 121483806: cytochrome c oxidase subunit 7A-related protein, mitochondrial [K02270]
* 121485169: cytochrome c oxidase subunit 7A1, mitochondrial [K02270]
* 121491937: cytochrome c oxidase subunit 7A2, mitochondrial [K02270]
* COX7A2L (121492120): cytochrome c oxidase subunit 7A-related protein, mitochondrial isoform X1 [K02270]
* 121492953: cytochrome c oxidase subunit 7A2, mitochondrial-like [K02270]
* 121474273: cytochrome c oxidase subunit 7B2, mitochondrial [K02271]
* 121477994: cytochrome c oxidase subunit 7B, mitochondrial-like [K02271]
* 121478414: cytochrome c oxidase subunit 7B, mitochondrial-like [K02271]
* 121482288: cytochrome c oxidase subunit 7B, mitochondrial [K02271]
* 121497750: cytochrome c oxidase subunit 7B, mitochondrial-like [K02271]
* 121478606: cytochrome c oxidase subunit 7C, mitochondrial-like [K02272]
* 121489922: cytochrome c oxidase subunit 7C, mitochondrial [K02272]
* 121492391: cytochrome c oxidase subunit 7C, mitochondrial-like [K02272]
* 121497079: cytochrome c oxidase subunit 7C, mitochondrial-like [K02272]
* 121475302: cytochrome c oxidase subunit 8A, mitochondrial-like [K02273]
* 121482801: cytochrome c oxidase subunit 8A, mitochondrial-like [K02273]
* 121489690: cytochrome c oxidase subunit 8A, mitochondrial-like [K02273]
* 121501410: cytochrome c oxidase subunit 8A, mitochondrial [K02273]
* NFKB1 (121492781): nuclear factor NF-kappa-B p105 subunit isoform X1 [K02580]
* 121481416: phosphoinositide-3-kinase regulatory subunit alpha/beta/delta [K02649]
* PIK3R2 (121494738): phosphatidylinositol 3-kinase regulatory subunit beta [K02649]
* PIK3R1 (121496480): phosphatidylinositol 3-kinase regulatory subunit alpha isoform X1 [K02649]
* PRKCA (121473288): protein kinase C alpha type isoform X1 [K02677; EC 2.7.11.13]
* GSK3B (121489623): glycogen synthase kinase-3 beta isoform X1 [K03083; EC 2.7.11.26]
* ND1 (23629759): NADH dehydrogenase subunit 1 [K03878; EC 7.1.1.2]
* ND2 (23629747): NADH dehydrogenase subunit 2 [K03879; EC 7.1.1.2]
* ND3 (23629753): NADH dehydrogenase subunit 3 [K03880; EC 7.1.1.2]
* ND4 (23629755): NADH dehydrogenase subunit 4 [K03881; EC 7.1.1.2]
* ND4L (23629754): NADH dehydrogenase subunit 4L [K03882; EC 7.1.1.2]
* ND5 (23629756): NADH dehydrogenase subunit 5 [K03883; EC 7.1.1.2]
* ND6 (23629757): NADH dehydrogenase subunit 6 [K03884; EC 7.1.1.2]
* NDUFS1 (121480600): NADH-ubiquinone oxidoreductase 75 kDa subunit, mitochondrial [K03934; EC 7.1.1.2]
* NDUFS2 (121471392): NADH dehydrogenase [ubiquinone] iron-sulfur protein 2, mitochondrial [K03935; EC 7.1.1.2]
* NDUFS3 (121471242): NADH dehydrogenase [ubiquinone] iron-sulfur protein 3, mitochondrial [K03936; EC 7.1.1.2]
* 121486326: NADH dehydrogenase [ubiquinone] iron-sulfur protein 4, mitochondrial-like [K03937]
* NDUFS4 (121487827): NADH dehydrogenase [ubiquinone] iron-sulfur protein 4, mitochondrial [K03937]
* NDUFS5 (121481609): NADH dehydrogenase [ubiquinone] iron-sulfur protein 5 [K03938]
* NDUFS6 (121477553): NADH dehydrogenase [ubiquinone] iron-sulfur protein 6, mitochondrial [K03939]
* NDUFS7 (121495617): NADH dehydrogenase [ubiquinone] iron-sulfur protein 7, mitochondrial [K03940; EC 7.1.1.2]
* NDUFS8 (121472262): NADH dehydrogenase [ubiquinone] iron-sulfur protein 8, mitochondrial isoform X1 [K03941; EC 7.1.1.2]
* NDUFV1 (121471864): NADH dehydrogenase [ubiquinone] flavoprotein 1, mitochondrial [K03942; EC 7.1.1.2]
* NDUFV2 (121500930): NADH dehydrogenase [ubiquinone] flavoprotein 2, mitochondrial [K03943; EC 7.1.1.2]
* NDUFV3 (121479502): NADH dehydrogenase [ubiquinone] flavoprotein 3, mitochondrial isoform X1 [K03944]
* NDUFA1 (121483574): NADH dehydrogenase [ubiquinone] 1 alpha subcomplex subunit 1 [K03945]
* 121493526: NADH dehydrogenase [ubiquinone] 1 alpha subcomplex subunit 1 [K03945]
* 121479013: LOW QUALITY PROTEIN: NADH dehydrogenase [ubiquinone] 1 alpha subcomplex subunit 2-like [K03946]
* 121488990: NADH dehydrogenase [ubiquinone] 1 alpha subcomplex subunit 2-like [K03946]
* 121495658: NADH dehydrogenase [ubiquinone] 1 alpha subcomplex subunit 2-like [K03946]
* NDUFA2 (121497618): NADH dehydrogenase [ubiquinone] 1 alpha subcomplex subunit 2 [K03946]
* NDUFA3 (121484318): NADH dehydrogenase [ubiquinone] 1 alpha subcomplex subunit 3 [K03947]
* 121489210: NADH dehydrogenase [ubiquinone] 1 alpha subcomplex subunit 3-like [K03947]
* COXFA4 (121474904): cytochrome c oxidase subunit NDUFA4 [K03948]
* 121477165: cytochrome c oxidase subunit NDUFA4-like [K03948]
* 121484898: cytochrome c oxidase subunit NDUFA4-like [K03948]
* 121488680: cytochrome c oxidase subunit NDUFA4-like [K03948]
* 121490077: cytochrome c oxidase subunit NDUFA4 [K03948]
* 121490982: cytochrome c oxidase subunit NDUFA4-like [K03948]
* COXFA4L2 (121491446): NADH dehydrogenase [ubiquinone] 1 alpha subcomplex subunit 4-like 2 [K03948]
* 121493054: cytochrome c oxidase subunit NDUFA4-like [K03948]
* 121494305: cytochrome c oxidase subunit NDUFA4-like [K03948]
* 121495247: cytochrome c oxidase subunit NDUFA4-like [K03948]
* NDUFA5 (121474681): NADH dehydrogenase [ubiquinone] 1 alpha subcomplex subunit 5 [K03949]
* NDUFA6 (121490800): NADH dehydrogenase [ubiquinone] 1 alpha subcomplex subunit 6 [K03950]
* NDUFA7 (121494964): NADH dehydrogenase [ubiquinone] 1 alpha subcomplex subunit 7 [K03951]
* NDUFA8 (121474096): NADH dehydrogenase [ubiquinone] 1 alpha subcomplex subunit 8 [K03952]
* NDUFA9 (121480080): NADH dehydrogenase [ubiquinone] 1 alpha subcomplex subunit 9, mitochondrial [K03953]
* NDUFA10 (121497517): NADH dehydrogenase [ubiquinone] 1 alpha subcomplex subunit 10, mitochondrial [K03954]
* 121480128: acyl carrier protein, mitochondrial [K03955]
* NDUFAB1 (121486485): acyl carrier protein, mitochondrial [K03955]
* NDUFA11 (121494608): NADH dehydrogenase [ubiquinone] 1 alpha subcomplex subunit 11 [K03956]
* 121486758: NADH dehydrogenase [ubiquinone] 1 beta subcomplex subunit 1-like [K03957]
* NDUFB1 (121493192): NADH dehydrogenase [ubiquinone] 1 beta subcomplex subunit 1 [K03957]
* 121494694: NADH dehydrogenase [ubiquinone] 1 beta subcomplex subunit 1-like [K03957]
* 121501157: NADH dehydrogenase [ubiquinone] 1 beta subcomplex subunit 1 [K03957]
* 121482582: NADH dehydrogenase [ubiquinone] 1 beta subcomplex subunit 2, mitochondrial-like [K03958]
* NDUFB2 (121489530): NADH dehydrogenase [ubiquinone] 1 beta subcomplex subunit 2, mitochondrial [K03958]
* NDUFB3 (121480538): NADH dehydrogenase [ubiquinone] 1 beta subcomplex subunit 3 [K03959]
* NDUFB4 (121474623): NADH dehydrogenase [ubiquinone] 1 beta subcomplex subunit 4 [K03960]
* NDUFB5 (121477548): NADH dehydrogenase [ubiquinone] 1 beta subcomplex subunit 5, mitochondrial [K03961]
* NDUFB6 (121495392): NADH dehydrogenase [ubiquinone] 1 beta subcomplex subunit 6 [K03962]
* NDUFB7 (121494405): NADH dehydrogenase [ubiquinone] 1 beta subcomplex subunit 7 [K03963]
* NDUFB8 (121485817): NADH dehydrogenase [ubiquinone] 1 beta subcomplex subunit 8, mitochondrial [K03964]
* NDUFB9 (121498780): NADH dehydrogenase [ubiquinone] 1 beta subcomplex subunit 9 [K03965]
* NDUFB10 (121487695): NADH dehydrogenase [ubiquinone] 1 beta subcomplex subunit 10 [K03966]
* NDUFC1 (121493923): NADH dehydrogenase [ubiquinone] 1 subunit C1, mitochondrial [K03967]
* 121498612: NADH dehydrogenase [ubiquinone] 1 subunit C1, mitochondrial-like [K03967]
* NDUFC2 (121476412): NADH dehydrogenase [ubiquinone] 1 subunit C2 [K03968]
* AGTR1 (121478784): angiotensin II receptor type 1 [K04166]
* TGFBR2 (121478523): TGF-beta receptor type-2 isoform X1 [K04388; EC 2.7.11.30]
* 121479474: ras-related C3 botulinum toxin substrate 1-like [K04392]
* RAC1 (121486443): ras-related C3 botulinum toxin substrate 1 isoform X1 [K04392]
* MAPK8 (121482830): mitogen-activated protein kinase 8 isoform X1 [K04440; EC 2.7.11.24]
* MAPK10 (121493739): mitogen-activated protein kinase 10 isoform X1 [K04440; EC 2.7.11.24]
* MAPK9 (121494640): mitogen-activated protein kinase 9 isoform X1 [K04440; EC 2.7.11.24]
* MAPK14 (121482054): mitogen-activated protein kinase 14 isoform X1 [K04441; EC 2.7.11.24]
* MAPK13 (121485950): mitogen-activated protein kinase 13 isoform X1 [K04441; EC 2.7.11.24]
* MAPK11 (121491672): mitogen-activated protein kinase 11 isoform X1 [K04441; EC 2.7.11.24]
* MAPK12 (121491673): mitogen-activated protein kinase 12 isoform X1 [K04441; EC 2.7.11.24]
* AKT2 (121482033): RAC-beta serine/threonine-protein kinase [K04456; EC 2.7.11.1]
* 121482375: LOW QUALITY PROTEIN: RAC-gamma serine/threonine-protein kinase-like [K04456; EC 2.7.11.1]
* AKT3 (121488903): RAC-gamma serine/threonine-protein kinase isoform X1 [K04456; EC 2.7.11.1]
* AKT1 (121493415): RAC-alpha serine/threonine-protein kinase [K04456; EC 2.7.11.1]
* SMAD2 (121484675): mothers against decapentaplegic homolog 2 [K04500]
* CAMK2G (121486819): calcium/calmodulin-dependent protein kinase type II subunit gamma isoform X1 [K04515; EC 2.7.11.17]
* CAMK2A (121487187): calcium/calmodulin-dependent protein kinase type II subunit alpha isoform X1 [K04515; EC 2.7.11.17]
* CAMK2B (121489104): calcium/calmodulin-dependent protein kinase type II subunit beta isoform X1 [K04515; EC 2.7.11.17]
* CAMK2D (121493044): calcium/calmodulin-dependent protein kinase type II subunit delta isoform X1 [K04515; EC 2.7.11.17]
* INS (121471415): insulin [K04526]
* INSR (121494318): insulin receptor isoform X1 [K04527; EC 2.7.10.1]
* TGFBR1 (121495382): TGF-beta receptor type-1 isoform X1 [K04674; EC 2.7.11.30]
* SP1 (121479904): transcription factor Sp1 isoform X1 [K04684]
* RELA (121471268): transcription factor p65 isoform X1 [K04735]
* RYR2 (121486536): ryanodine receptor 2 isoform X1 [K04962]
* PLN (121484041): phospholamban [K05852]
* ATP2A3 (121473526): sarcoplasmic/endoplasmic reticulum calcium ATPase 3 isoform X1 [K05853; EC 7.2.2.10]
* ATP2A2 (121475557): sarcoplasmic/endoplasmic reticulum calcium ATPase 2 [K05853; EC 7.2.2.10]
* ATP2A1 (121486620): sarcoplasmic/endoplasmic reticulum calcium ATPase 1 [K05853; EC 7.2.2.10]
* PLCB3 (121472045): 1-phosphatidylinositol 4,5-bisphosphate phosphodiesterase beta-3 [K05858; EC 3.1.4.11]
* PLCB2 (121476506): 1-phosphatidylinositol 4,5-bisphosphate phosphodiesterase beta-2 isoform X1 [K05858; EC 3.1.4.11]
* PLCB1 (121477755): 1-phosphatidylinositol 4,5-bisphosphate phosphodiesterase beta-1 isoform X1 [K05858; EC 3.1.4.11]
* PLCB4 (121478236): 1-phosphatidylinositol 4,5-bisphosphate phosphodiesterase beta-4 isoform X1 [K05858; EC 3.1.4.11]
* VDAC1 (121495756): voltage-dependent anion-selective channel protein 1 [K05862]
* SLC25A6 (121482903): ADP/ATP translocase 3 [K05863]
* SLC25A5 (121483578): ADP/ATP translocase 2 [K05863]
* 121484768: ADP/ATP translocase 2-like [K05863]
* SLC25A4 (121489244): ADP/ATP translocase 1 [K05863]
* SLC25A31 (121493538): ADP/ATP translocase 4 [K05863]
* PRKCD (121495996): protein kinase C delta type isoform X1 [K06068; EC 2.7.11.13]
* COL1A1 (121473623): collagen alpha-1(I) chain [K06236]
* COL1A2 (121474775): collagen alpha-2(I) chain [K06236]
* CD36 (121472089): platelet glycoprotein 4 [K06259]
* PPP1CA (121472051): serine/threonine-protein phosphatase PP1-alpha catalytic subunit [K06269; EC 3.1.3.16]
* PPP1CC (121475295): serine/threonine-protein phosphatase PP1-gamma catalytic subunit isoform X1 [K06269; EC 3.1.3.16]
* PPP1CB (121491037): serine/threonine-protein phosphatase PP1-beta catalytic subunit [K06269; EC 3.1.3.16]
* SLC2A4 (121500373): solute carrier family 2, facilitated glucose transporter member 4 [K07191]
* MTOR (121496713): serine/threonine-protein kinase mTOR [K07203; EC 2.7.11.1]
* PPARA (121491939): peroxisome proliferator-activated receptor alpha [K07294]
* SLC2A1 (121481063): MFS transporter, SP family, solute carrier family 2 (facilitated glucose transporter), member 1 [K07299]
* RAC2 (121490389): ras-related C3 botulinum toxin substrate 2 isoform X1 [K07860]
* 121500490: cytochrome b-245, alpha polypeptide [K08009]
* NCF2 (121497814): neutrophil cytosolic factor 2 [K08010]
* NCF1 (121486236): neutrophil cytosolic factor 1 [K08011]
* NCF4 (121490542): neutrophil cytosolic factor 4 [K08012]
* CPT2 (121499528): carnitine O-palmitoyltransferase 2, mitochondrial isoform X1 [K08766; EC 2.3.1.21]
* PPIF (121486851): peptidyl-prolyl cis-trans isomerase F, mitochondrial [K09565; EC 5.2.1.8]
* AGT (121488092): angiotensinogen [K09821]
* NDUFB11 (121483164): NADH dehydrogenase [ubiquinone] 1 beta subcomplex subunit 11, mitochondrial [K11351]
* NDUFA12 (121481642): NADH dehydrogenase [ubiquinone] 1 alpha subcomplex subunit 12 [K11352]
* NDUFA13 (121496004): NADH dehydrogenase [ubiquinone] 1 alpha subcomplex subunit 13 [K11353]
* TNNI3 (121484903): troponin I, cardiac muscle [K12044]
* NOS3 (121489275): nitric oxide synthase, endothelial isoform X1 [K13242; EC 1.14.13.39]
* TGFB1 (121485274): transforming growth factor beta-1 proprotein isoform X1 [K13375]
* TGFB2 (121471376): transforming growth factor beta-2 proprotein isoform X1 [K13376]
* TGFB3 (121493196): transforming growth factor beta-3 proprotein [K13377]
* VDAC2 (121486531): voltage-dependent anion-selective channel protein 2 [K15040]
* 121482482: LOW QUALITY PROTEIN: voltage-dependent anion-selective channel protein 3-like [K15041]
* VDAC3 (121489937): voltage-dependent anion-selective channel protein 3 isoform X1 [K15041]
* IRS1 (121496830): insulin receptor substrate 1 [K16172]
* PTPA (121472539): serine/threonine-protein phosphatase 2A activator [K17605]
* TBC1D4 (121477154): TBC1 domain family member 4 [K17902]
* PRKCZ (121499817): protein kinase C zeta type [K18952; EC 2.7.11.13]
* CPT1B (121490854): carnitine O-palmitoyltransferase 1, muscle isoform [K19523; EC 2.3.1.21]
* PRKCB (121487652): protein kinase C beta type isoform X1 [K19662; EC 2.7.11.13]
* PRKCG (121480810): protein kinase C gamma type [K19663; EC 2.7.11.13]
* COL3A1 (121471225): collagen alpha-1(III) chain [K19720]
* AGER (121475913): advanced glycosylation end product-specific receptor [K19722]
* CYBB (121483550): cytochrome b-245 heavy chain [K21421; EC 1.-.-.-]
* MPC1L (121482480): mitochondrial pyruvate carrier 1 [K22138]
* MPC1 (121484984): mitochondrial pyruvate carrier 1 [K22138]
* MPC2 (121489349): mitochondrial pyruvate carrier 2 [K22139]
* SMAD3 (121482745): mothers against decapentaplegic homolog 3 isoform X1 [K23605]
* PARP1 (121498729): poly [ADP-ribose] polymerase 1 [K24070; EC 2.4.2.30]
